EMBL GEMs Prochlorococcus marinus str AS9601: Histidine metabolism
Organism: Prochlorococcus marinus str AS9601
11 reactions and 11 genes.
The model file names no subsystems; reactions are grouped by the subsystem or pathway that their identifiers have in BiGG, VMH, KEGG or MetaCyc, so a group may be only a fragment of its pathway.

reaction | equation | compartment | EC | gene rule | PMID
ALLTAHr: Allantoate amidinohydrolase  reversible | Allantoate + H2O <-> (-)-Ureidoglycolate + Urea | cytosol | 3.5.3.4 | - | -
PRPPS: Phosphoribosylpyrophosphate synthetase | ATP + Alpha-D-Ribose 5-phosphate <-> AMP + H+ + 5-Phospho-alpha-D-ribose 1-diphosphate | cytosol | 2.7.6.1 | WP_011818617.1 | -
ATPPRT: ATP phosphoribosyltransferase | ATP + 5-Phospho-alpha-D-ribose 1-diphosphate -> Diphosphate + 1-(5-Phosphoribosyl)-ATP | cytosol | 2.4.2.17 | WP_011818064.1 | -
PRATPP: Phosphoribosyl-ATP pyrophosphatase | H2O + 1-(5-Phosphoribosyl)-ATP -> H+ + Diphosphate + 1-(5-Phosphoribosyl)-AMP | cytosol | 3.6.1.31 | WP_011818082.1 | -
PRAMPC: Phosphoribosyl-AMP cyclohydrolase | H2O + 1-(5-Phosphoribosyl)-AMP -> 1-(5-Phosphoribosyl)-5-[(5-phosphoribosylamino)methylideneamino]imidazole-4-carboxamide | cytosol | 3.5.4.19 | WP_011818082.1 | -
PRMICI: 1-(5-phosphoribosyl)-5-[(5-phosphoribosylamino)methylideneamino)imidazole-4-carboxamide isomerase | 1-(5-Phosphoribosyl)-5-[(5-phosphoribosylamino)methylideneamino]imidazole-4-carboxamide <-> 5-[(5-phospho-1-deoxyribulos-1-ylamino)methylideneamino]-1-(5-phosphoribosyl)imidazole-4-carboxamide | cytosol | 5.3.1.16 | WP_011818302.1 | -
IG3PS: Imidazole-glycerol-3-phosphate synthase | L-Glutamine + 5-[(5-phospho-1-deoxyribulos-1-ylamino)methylideneamino]-1-(5-phosphoribosyl)imidazole-4-carboxamide -> 5-Amino-1-(5-Phospho-D-ribosyl)imidazole-4-carboxamide + D-erythro-1-(Imidazol-4-yl)glycerol 3-phosphate + L-Glutamate + H+ | cytosol | 4.1.3.- | WP_011817941.1 or WP_011818597.1 or (WP_011817941.1 and WP_011818597.1) or (WP_011818597.1 and WP_011818837.1) | -
IGPDH: Imidazoleglycerol-phosphate dehydratase | D-erythro-1-(Imidazol-4-yl)glycerol 3-phosphate -> H2O + 3-(Imidazol-4-yl)-2-oxopropyl phosphate | cytosol | 4.2.1.19 | WP_011817773.1 | -
HSTPT: Histidinol-phosphate transaminase | L-Glutamate + 3-(Imidazol-4-yl)-2-oxopropyl phosphate -> 2-Oxoglutarate + L-Histidinol phosphate | cytosol | 2.6.1.9 | WP_011817679.1 | -
HISTP: Histidinol-phosphatase | H2O + L-Histidinol phosphate -> L-Histidinol + Phosphate | cytosol | 3.1.3.15 | WP_011817588.1 | -
HISTD: Histidinol dehydrogenase | H2O + L-Histidinol + 2 NAD+ -> 3 H+ + L-Histidine + 2 NADH | cytosol | 1.1.1.23 | WP_011819103.1 | -

Genes: WP_011818064.1, WP_011819103.1, WP_011817588.1, WP_011817679.1, WP_011817941.1, WP_011818597.1, WP_011818837.1, WP_011817773.1, WP_011818082.1, WP_011818302.1, WP_011818617.1